L-serine biosynthesis in Lasallia pustulata

Class: Amino-acid biosynthesis. Proteins placed by automatic annotation (unreviewed entries).

Sub-pathway: L-serine from 3-phospho-D-glycerate
Step 1 of 3: phosphoglycerate dehydrogenase (EC 1.1.1.95). Genes: A0A1W5D1N1
  (2R)-3-phosphoglycerate + NAD(+) = 3-phosphooxypyruvate + NADH + H(+) [RHEA:12641]
Step 1 of 3: phosphoglycerate dehydrogenase (EC 1.1.1.95); 2-oxoglutarate reductase (EC 1.1.1.399). Genes: A0A1W5D798
  (2R)-3-phosphoglycerate + NAD(+) = 3-phosphooxypyruvate + NADH + H(+) [RHEA:12641]
  (R)-2-hydroxyglutarate + NAD(+) = 2-oxoglutarate + NADH + H(+) [RHEA:49612]
Step 2 of 3: phosphoserine transaminase (EC 2.6.1.52). Genes: A0A1W5D1D5
  O-phospho-L-serine + 2-oxoglutarate = 3-phosphooxypyruvate + L-glutamate [RHEA:14329]
  4-(phosphooxy)-L-threonine + 2-oxoglutarate = (R)-3-hydroxy-2-oxo-4-phosphooxybutanoate + L-glutamate [RHEA:16573]
